L-alanine degradation via dehydrogenase pathway in Chryseotalea sanaruensis

Class: Amino-acid degradation. Proteins placed by automatic annotation (unreviewed entries).

Sub-pathway: NH(3) and pyruvate from L-alanine
Step 1 of 1: alanine dehydrogenase (EC 1.4.1.1). Genes: SanaruYs_19140 (A0A401U9V3)
  L-alanine + NAD(+) + H2O = pyruvate + NH4(+) + NADH + H(+) [RHEA:18405]
